EMBL GEMs Bacillus solimangrovi GH2 4: Energy Metabolism
Organism: Bacillus solimangrovi GH2 4
6 reactions and 8 genes.
The model file names no subsystems; reactions are grouped by the subsystem or pathway that their identifiers have in BiGG, VMH, KEGG or MetaCyc, so a group may be only a fragment of its pathway.

1. Menaquinone:FAD oxidoreductase (FADMQOR)
   Flavin adenine dinucleotide reduced + Menaquinone 8 => Flavin adenine dinucleotide oxidized + Menaquinol 8  (cytosol)
   Genes: WP_069716226.1 and WP_069716227.1 and WP_069716744.1

2. Quinon:iron(III) oxidoreductase (FERIRDe)
   2 Fe3+ [extracellular space] + Ubiquinol [cytosol] => 2 Fe2+ [extracellular space] + 2 H+ [extracellular space] + Ubiquinone [cytosol]

3. Hydrogenase (menaquinone8: 2 protons) (HYD2)
   2 H+ [cytosol] + H2 [cytosol] + Menaquinone 8 [cytosol] => Menaquinol 8 [cytosol] + 2 H+ [extracellular space]
   Genes: WP_069717257.1 and WP_069717258.1 and WP_069717259.1

4. NAD:FAD oxidoreductase (NADFADOR)
   Flavin adenine dinucleotide reduced + 2 Nicotinamide adenine dinucleotide + Ferredoxin (reduced form 4:2) <=> Flavin adenine dinucleotide oxidized + 2 Nicotinamide adenine dinucleotide - reduced + Ferredoxin (oxidized form 4:2)  (cytosol)
   Genes: WP_069716226.1 and WP_069716227.1

5. NADH dehydrogenase (NADHDH)
   3 H+ [cytosol] + Nicotinamide adenine dinucleotide - reduced [cytosol] + Ubiquinone [cytosol] => Nicotinamide adenine dinucleotide [cytosol] + 2 H+ [extracellular space] + Ubiquinol [cytosol]
   Genes: WP_069716828.1

6. Succinate dehydrogenase cytochrome b (SUCD3)
   Flavin adenine dinucleotide reduced + Ubiquinone => Flavin adenine dinucleotide oxidized + Ubiquinol  (cytosol)
   Genes: WP_069716102.1

Genes: WP_069716226.1, WP_069716227.1, WP_069716744.1, WP_069717257.1, WP_069717258.1, WP_069717259.1, WP_069716828.1, WP_069716102.1